N-glycan degradation in Imshaugia aleurites

Class: Glycan metabolism. Proteins placed by automatic annotation (unreviewed entries).

Other members. Genes: IMSHALPRED_001529 (A0A8H3J2G7)
